EMBL GEMs Jeotgalicoccus halophilus CGMCC 1 8911: Purine metabolism
Organism: Jeotgalicoccus halophilus CGMCC 1 8911
3 reactions and 3 genes.
The model file names no subsystems; reactions are grouped by the subsystem or pathway that their identifiers have in BiGG, VMH, KEGG or MetaCyc, so a group may be only a fragment of its pathway.

1. Allantoin transport in via proton symport
   Allantoin [extracellular space] + H+ [extracellular space] ⇌ Allantoin [cytosol] + H+ [cytosol]
   Genes: WP_092595574.1

2. Deoxyadenosine kinase, EC 2.7.1.76
   ATP + Deoxyadenosine → ADP + DAMP + H+  (cytosol)
   Genes: WP_092599061.1

3. Nucleoside diphosphate kinase  ATPIDP, EC 2.7.4.6
   ATP + IDP → ADP + ITP  (cytosol)
   Genes: WP_092594672.1